Organism: Brachybacterium alimentarium. Proteins placed by automatic annotation (unreviewed entries).

Sub-pathway: L-histidine from 5-phospho-alpha-D-ribose 1-diphosphate
Step 1 of 9: ATP phosphoribosyltransferase (EC 2.4.2.17). Genes: hisG (CIK66_15700, A0A2A3YFQ3)
  1-(5-phospho-beta-D-ribosyl)-ATP + diphosphate = 5-phospho-alpha-D-ribose 1-diphosphate + ATP [RHEA:18473]
Step 2 of 9: phosphoribosyl-ATP diphosphatase (EC 3.6.1.31). Genes: hisE (CIK66_15695, A0A2A3YGF7)
  1-(5-phospho-beta-D-ribosyl)-ATP + H2O = 1-(5-phospho-beta-D-ribosyl)-5'-AMP + diphosphate + H(+) [RHEA:22828]
Step 3 of 9: phosphoribosyl-AMP cyclohydrolase (EC 3.5.4.19); phosphoribosyl-ATP diphosphatase (EC 3.6.1.31). Genes: hisI (CIK66_16690, A0A2A3YDV9)
  1-(5-phospho-beta-D-ribosyl)-5'-AMP + H2O = 1-(5-phospho-beta-D-ribosyl)-5-[(5-phospho-beta-D-ribosylamino)methylideneamino]imidazole-4-carboxamide [RHEA:20049]
  1-(5-phospho-beta-D-ribosyl)-ATP + H2O = 1-(5-phospho-beta-D-ribosyl)-5'-AMP + diphosphate + H(+) [RHEA:22828]
Step 4 of 9: 1-(5-phosphoribosyl)-5-[(5-phosphoribosylamino)methylideneamino]imidazole-4-carboxamide isomerase (EC 5.3.1.16). Genes: hisA (CIK66_10775, A0A2A3YH46)
  1-(5-phospho-beta-D-ribosyl)-5-[(5-phospho-beta-D-ribosylamino)methylideneamino]imidazole-4-carboxamide = 5-[(5-phospho-1-deoxy-D-ribulos-1-ylimino)methylamino]-1-(5-phospho-beta-D-ribosyl)imidazole-4-carboxamide [RHEA:15469]
Step 5 of 9: imidazole glycerol-phosphate synthase (EC 4.3.2.10). Genes: hisF (CIK66_06505, A0A2A3YKH4)
  5-[(5-phospho-1-deoxy-D-ribulos-1-ylimino)methylamino]-1-(5-phospho-beta-D-ribosyl)imidazole-4-carboxamide + L-glutamine = D-erythro-1-(imidazol-4-yl)glycerol 3-phosphate + 5-amino-1-(5-phospho-beta-D-ribosyl)imidazole-4-carboxamide + L-glutamate + H(+) [RHEA:24793]
Step 5 of 9: imidazole glycerol-phosphate synthase (EC 4.3.2.10); glutaminase (EC 3.5.1.2). Genes: hisH (CIK66_10765, A0A2A3YIC7)
  5-[(5-phospho-1-deoxy-D-ribulos-1-ylimino)methylamino]-1-(5-phospho-beta-D-ribosyl)imidazole-4-carboxamide + L-glutamine = D-erythro-1-(imidazol-4-yl)glycerol 3-phosphate + 5-amino-1-(5-phospho-beta-D-ribosyl)imidazole-4-carboxamide + L-glutamate + H(+) [RHEA:24793]
  L-glutamine + H2O = L-glutamate + NH4(+) [RHEA:15889]
Step 6 of 9: imidazoleglycerol-phosphate dehydratase (EC 4.2.1.19). Genes: hisB (CIK66_10755, A0A2A3YIG8)
  D-erythro-1-(imidazol-4-yl)glycerol 3-phosphate = 3-(imidazol-4-yl)-2-oxopropyl phosphate + H2O [RHEA:11040]
Step 7 of 9: histidinol-phosphate transaminase (EC 2.6.1.9). Genes: hisC (CIK66_10750, A0A2A3YIE6)
  L-histidinol phosphate + 2-oxoglutarate = 3-(imidazol-4-yl)-2-oxopropyl phosphate + L-glutamate [RHEA:23744]
Step 8 of 9: histidinol-phosphatase (EC 3.1.3.15). Genes: CIK66_07135 (A0A2A3YKE0)
  L-histidinol phosphate + H2O = L-histidinol + phosphate [RHEA:14465]
Step 9 of 9: histidinol dehydrogenase (EC 1.1.1.23). Genes: hisD (CIK66_10710, A0A2A3YIF3)
  L-histidinol + 2 NAD(+) + H2O = L-histidine + 2 NADH + 3 H(+) [RHEA:20641]

Pathway: L-histidine biosynthesis (amino-acid biosynthesis) in Brachybacterium alimentarium.
